A KEGG organism pathway
Organism: Edwardsiella ictaluri (Prokaryotes > Bacteria > Enterobacteria > Edwardsiella)
Projected from a reference pathway through KEGG orthologs, so not all of it need apply to this organism.

[Reactions]
  Trinitrotoluene => 4-Hydroxylamino-2,6-dinitrotoluene. Trinitrotoluene + 2 NADPH + 2 H+ <=> 4-Hydroxylamino-2,6-dinitrotoluene + 2 NADP+ + H2O (R08014, EC 1.-.-.-). Catalysed by nitroreductase: NT01EI_2527; nitroreductase / dihydropteridine reductase: NT01EI_0993.
  2,4-Diamino-6-nitrotoluene <=> 2,4-Diamino-6-hydroxylaminotoluene (R08034, EC 1.12.99.6). Catalysed by hydrogenase large subunit: NT01EI_2657, NT01EI_3408; hydrogenase small subunit: Ni/Fe-hydrogenase (NT01EI_2660), NT01EI_3409.
  Trinitrotoluene => 4-Hydroxylamino-2,6-dinitrotoluene. Trinitrotoluene + 2 NADH + 2 H+ <=> 4-Hydroxylamino-2,6-dinitrotoluene + 2 NAD+ + H2O (R08017, EC 1.-.-.-). Catalysed by nitroreductase: NT01EI_2527; nitroreductase / dihydropteridine reductase: NT01EI_0993.
  Trinitrotoluene => 2-Hydroxylamino-4,6-dinitrotoluene. Trinitrotoluene + 2 NADH + 2 H+ <=> 2-Hydroxylamino-4,6-dinitrotoluene + 2 NAD+ + H2O (R08042, EC 1.-.-.-). Catalysed by nitroreductase: NT01EI_2527; nitroreductase / dihydropteridine reductase: NT01EI_0993.

This pathway is Nitrotoluene degradation - Edwardsiella ictaluri.
KEGG pathway eic00633
Class: Metabolism > Xenobiotics biodegradation and metabolism
